Pathway: beta-Alanine metabolism - Bacillus aerophilus
KEGG pathway baer00410
Organism: Bacillus aerophilus (Prokaryotes > Bacteria > Bacilli > Bacillus)
Projected from a reference pathway through KEGG orthologs, so not all of it need apply to this organism.
Class: Metabolism > Metabolism of other amino acids

Reactions
- Propanoyl-CoA <=> Propenoyl-CoA. Electron-transferring flavoprotein + Propanoyl-CoA <=> Reduced electron-transferring flavoprotein + Propenoyl-CoA (R04432, EC 1.3.8.1). Catalysed by butyryl-CoA dehydrogenase: BAE_05720.
- 3-Oxopropanoate => Acetyl-CoA. 3-Oxopropanoate + CoA + NAD+ <=> Acetyl-CoA + CO2 + NADH + H+ (R00705, EC 1.2.1.18, 1.2.1.27). Catalysed by malonate-semialdehyde dehydrogenase (acetylating) / methylmalonate-semialdehyde dehydrogenase: mmsA (BAE_16620).
- 3-Oxopropanoate => Acetyl-CoA. 3-Oxopropanoate + CoA + NADP+ <=> Acetyl-CoA + CO2 + NADPH + H+ (R00706, EC 1.2.1.18). Catalysed by malonate-semialdehyde dehydrogenase (acetylating) / methylmalonate-semialdehyde dehydrogenase: mmsA.
- beta-Alanine <=> 3-Oxopropanoate. beta-Alanine + 2-Oxoglutarate <=> 3-Oxopropanoate + L-Glutamate (R00908, EC 2.6.1.19). Catalysed by 4-aminobutyrate aminotransferase / (S)-3-amino-2-methylpropionate transaminase / 5-aminovalerate transaminase: BAE_09750.
- beta-Alanine => Pantothenate. ATP + (R)-Pantoate + beta-Alanine <=> AMP + Diphosphate + Pantothenate (R02473, EC 6.3.2.1). Catalysed by pantoate--beta-alanine ligase: BAE_17765.
- L-Aspartate => beta-Alanine. L-Aspartate <=> beta-Alanine + CO2 (R00489, EC 4.1.1.11). Catalysed by aspartate 1-decarboxylase: panD (BAE_17760).
- 3-Aminopropanal => beta-Alanine. 3-Aminopropanal + NAD+ + H2O <=> beta-Alanine + NADH + H+ (R00904, EC 1.2.1.3). Catalysed by aldehyde dehydrogenase (NAD+): BAE_06080, BAE_16750, BAE_17180.
- 4-Aminobutyraldehyde => 4-Aminobutanoate. 4-Aminobutyraldehyde + NAD+ + H2O <=> 4-Aminobutanoate + NADH + H+ (R02549, EC 1.2.1.3). Catalysed by aldehyde dehydrogenase (NAD+): BAE_06080, BAE_16750, BAE_17180.
